Acinetobacter baumannii AB047
=============================

Carbohydrate-active enzymes of this genome, by CAZy family (locus or protein name [GenBank protein]).
Taxonomy ID: 470
Lineage: cellular organisms; Bacteria; Pseudomonadati; Pseudomonadota; Gammaproteobacteria; Moraxellales; Moraxellaceae; Acinetobacter; Acinetobacter calcoaceticus/baumannii complex
Glycoside Hydrolases (GH) in 16 proteins; GlycosylTransferases (GT) in 24 proteins; Carbohydrate Esterases (CE) in 3 proteins; Carbohydrate-Binding Modules (CBM) in 4 proteins

GH3 (1): E1A86_03685 (NagZ) [QBM39869.1]
GH23 (5): E1A86_02190 [QBM39599.1]; E1A86_14945 [QBM41916.1]; E1A86_14965 [QBM41919.1]; E1A86_16605 [QBM42212.1]; E1A86_06535 [QBM40369.1]
GH23+CBM50+CBM50+CBM50+CBM50+CBM50+CBM50+CBM50+CBM50 (1): E1A86_06735 [QBM40405.1]
GH25 (1): E1A86_02235 [QBM39608.1]
GH103 (2): E1A86_13500 (MltB) [QBM41650.1]; E1A86_01235 [QBM39431.1]
GH108 (3): E1A86_07575 [QBM40556.1]; E1A86_07645 (fragment) [QBM42530.1]; E1A86_06570 [QBM40375.1]
GHnc (2): E1A86_14475 (MltG) [QBM41826.1]; E1A86_13505 [QBM41651.1]
GT2 (7): E1A86_14765 [QBM41882.1]; E1A86_16215 [QBM42146.1]; E1A86_05765 (PgaC) [QBM40233.1]; E1A86_14260 [QBM41790.1]; E1A86_03785 [QBM39887.1]; E1A86_12625 (PgaC) [QBM41492.1]; E1A86_13050 [QBM41570.1]
GT4 (5): E1A86_01560 [QBM39488.1]; E1A86_03375 [QBM39811.1]; E1A86_03695 [QBM42475.1]; E1A86_16210 [QBM42145.1]; E1A86_01580 [QBM39492.1]
GT19 (1): E1A86_10015 [QBM41003.1]
GT20 (1): E1A86_05010 (fragment) [QBM42495.1]
GT25 (1): E1A86_16200 [QBM42143.1]
GT28 (1): E1A86_00360 (MurG) [QBM39273.1]
GT30 (1): E1A86_00240 [QBM39249.1]
GT32 (1): E1A86_16190 [QBM42618.1]
GT51 (4): E1A86_17475 (PonA) [QBM42367.1]; E1A86_13325 (MrcB) [QBM41618.1]; E1A86_05945 [QBM40263.1]; E1A86_06035 (MtgA) [QBM40280.1]
GT119 (2): E1A86_13495 (RodA) [QBM41649.1]; E1A86_02460 (FtsW) [QBM39652.1]
CE4 (1): E1A86_00430 (PuuE) [QBM39286.1]
CE4+GH153 (1): E1A86_05760 (PgaB) [QBM40232.1]
CE11 (1): E1A86_00330 [QBM39267.1]
CBM50 (3): E1A86_02120 [QBM39590.1]; E1A86_13975 [QBM41734.1]; E1A86_05095 (LysM) [QBM40114.1]